A KEGG organism pathway
Organism: Shewanella psychrophila (Prokaryotes > Bacteria > other Gammaproteobacteria > Shewanella)
Projected from a reference pathway through KEGG orthologs, so not all of it need apply to this organism.

[Genes]
* Sps_04098: DNA mismatch repair protein MutS [K03555]
* Sps_05082: DNA mismatch repair protein MutL [K03572]
* Sps_02451: DNA mismatch repair protein MutH [K03573]
* Sps_03138: ATP-dependent DNA helicase UvrD [K03657; EC 5.6.2.4]
* Sps_01356: Exodeoxyribonuclease I subunit [K01141; EC 3.1.11.1]

This pathway is Mismatch repair - Shewanella psychrophila.
KEGG pathway spsw03430
Class: Genetic Information Processing > Replication and repair
